Xylene degradation - Arcobacter defluvii
KEGG pathway adz00622
Organism: Arcobacter defluvii (Prokaryotes > Bacteria > Campylobacterota > Arcobacter)
Derived from the reference map by orthology, which does not show that the pathway is active here.
Class: Metabolism > Xenobiotics biodegradation and metabolism

## Catechol meta-cleavage, catechol => acetyl-CoA / 4-methylcatechol => propanoyl-CoA (module M00569, complete in this genome)
Step 1: Catechol => 2-Hydroxymuconate semialdehyde. Catechol + Oxygen <=> 2-Hydroxymuconate semialdehyde (R00816, EC 1.13.11.2). Catalysed by catechol 2,3-dioxygenase: dmpB (ADFLV_2556).
Step 2: 2-Hydroxymuconate semialdehyde => 2-Hydroxymuconate. 2-Hydroxymuconate semialdehyde + NAD+ + H2O <=> 2-Hydroxymuconate + NADH + H+ (R02762, EC 1.2.1.85). Catalysed by aminomuconate-semialdehyde/2-hydroxymuconate-6-semialdehyde dehydrogenase: dmpC (ADFLV_2554).
Step 3: 2-Hydroxymuconate <=> gamma-Oxalocrotonate (R03966, EC 5.3.2.6). Catalysed by 4-oxalocrotonate tautomerase: ADFLV_1037, dmpI (ADFLV_2549).
Step 4: gamma-Oxalocrotonate => 2-Hydroxy-2,4-pentadienoate. gamma-Oxalocrotonate <=> 2-Hydroxy-2,4-pentadienoate + CO2 (R02602, EC 4.1.1.77). Catalysed by 2-oxo-3-hexenedioate decarboxylase: dmpH (ADFLV_2550).
  Alternative to steps 2-4: 2-Hydroxymuconate semialdehyde => 2-Hydroxy-2,4-pentadienoate. 2-Hydroxy-2,4-pentadienoate + Formate <=> 2-Hydroxymuconate semialdehyde + H2O (R02604, EC 3.7.1.9). Catalysed by 2-hydroxymuconate-semialdehyde hydrolase: bphD (ADFLV_2548).
Step 5: 2-Hydroxy-2,4-pentadienoate => 4-Hydroxy-2-oxopentanoate. 2-Hydroxy-2,4-pentadienoate + H2O <=> 4-Hydroxy-2-oxopentanoate (R02601, EC 4.2.1.80). Catalysed by 2-oxopent-4-enoate/cis-2-oxohex-4-enoate hydratase: dmpE (ADFLV_2553).
Step 6: 4-Hydroxy-2-oxopentanoate => Pyruvate + Acetaldehyde. Acetaldehyde + Pyruvate <=> 4-Hydroxy-2-oxopentanoate (R00750, EC 4.1.3.39). Catalysed by 4-hydroxy 2-oxovalerate aldolase: ADFLV_2031; 4-hydroxy-2-oxovalerate/4-hydroxy-2-oxohexanoate aldolase: dmpG (ADFLV_2551).
Step 7: Acetaldehyde <=> Acetyl-CoA. Acetaldehyde + CoA + NAD+ <=> Acetyl-CoA + NADH + H+ (R00228, EC 1.2.1.10). Catalysed by acetaldehyde/propanal dehydrogenase: dmpF (ADFLV_2552).
Step 8: New starting compound: 4-Methylcatechol => 2-Hydroxy-5-methyl-cis,cis-muconic semialdehyde. 4-Methylcatechol + Oxygen <=> 2-Hydroxy-5-methyl-cis,cis-muconic semialdehyde (R05295, EC 1.13.11.2). Catalysed by catechol 2,3-dioxygenase: dmpB.
Step 9: 2-Hydroxy-5-methyl-cis,cis-muconic semialdehyde => 2-Hydroxy-5-methyl-cis,cis-muconate. 2-Hydroxy-5-methyl-cis,cis-muconic semialdehyde + NAD+ + H2O <=> 2-Hydroxy-5-methyl-cis,cis-muconate + NADH + H+ (R05353, EC 1.2.1.85). Catalysed by aminomuconate-semialdehyde/2-hydroxymuconate-6-semialdehyde dehydrogenase: dmpC.
Step 10: 2-Hydroxy-5-methyl-cis,cis-muconate <=> 2-Oxo-5-methyl-cis-muconate (R05389, EC 5.3.2.6). Catalysed by 4-oxalocrotonate tautomerase: ADFLV_1037, dmpI.
Step 11: 2-Oxo-5-methyl-cis-muconate => 2-Hydroxy-cis-hex-2,4-dienoate. 2-Oxo-5-methyl-cis-muconate <=> 2-Hydroxy-cis-hex-2,4-dienoate + CO2 (R05374, EC 4.1.1.77). Catalysed by 2-oxo-3-hexenedioate decarboxylase: dmpH.
  Alternative to steps 9-11: 2-Hydroxy-5-methyl-cis,cis-muconic semialdehyde => 2-Hydroxy-cis-hex-2,4-dienoate. 2-Hydroxy-5-methyl-cis,cis-muconic semialdehyde + H2O <=> Formate + 2-Hydroxy-cis-hex-2,4-dienoate (R05865, EC 3.7.1.9). Catalysed by 2-hydroxymuconate-semialdehyde hydrolase: bphD.
Step 12: 2-Hydroxy-cis-hex-2,4-dienoate => 4-Hydroxy-2-oxohexanoic acid. 2-Hydroxy-cis-hex-2,4-dienoate + H2O <=> 4-Hydroxy-2-oxohexanoic acid (R05864, EC 4.2.1.132). Catalysed by 2-oxopent-4-enoate/cis-2-oxohex-4-enoate hydratase: dmpE.
Step 13: 4-Hydroxy-2-oxohexanoic acid => Pyruvate + Propanal. Propanal + Pyruvate <=> 4-Hydroxy-2-oxohexanoic acid (R05298, EC 4.1.3.43). Catalysed by 4-hydroxy-2-oxovalerate/4-hydroxy-2-oxohexanoate aldolase: dmpG.
Step 14: Propanal <=> Propanoyl-CoA. Propanal + NAD+ + CoA <=> Propanoyl-CoA + NADH + H+ (R09097, EC 1.2.1.87). Catalysed by acetaldehyde/propanal dehydrogenase: dmpF.

## Further reactions
  2,3-Dihydroxytoluene => 2-Hydroxy-6-keto-2,4-heptadienoate. 2,3-Dihydroxytoluene + Oxygen <=> 2-Hydroxy-6-keto-2,4-heptadienoate (R04089, EC 1.13.11.2). Catalysed by catechol 2,3-dioxygenase: dmpB.

## Modules complete in this genome
  Catechol meta-cleavage, catechol => acetyl-CoA / 4-methylcatechol => propanoyl-CoA (M00569)
